Phospholipid metabolism in Stakelama sediminis

Class: Lipid metabolism. Proteins placed by automatic annotation (unreviewed entries).

Member: acyl phosphate:glycerol-3-phosphate acyltransferase (EC 2.3.1.275). Genes: plsY (FHR23_000908, A0A840YWA3)
  an acyl phosphate + sn-glycerol 3-phosphate = a 1-acyl-sn-glycero-3-phosphate + phosphate [RHEA:34075]
Member: phosphate acyltransferase (EC 2.3.1.274). Genes: plsX (FHR23_001187, A0A840YXL3)
  a fatty acyl-[ACP] + phosphate = an acyl phosphate + holo-[ACP] [RHEA:42292]
